Glycerol degradation via glycerol kinase pathway in Lacticaseibacillus paracasei ATCC 334

Class: Polyol metabolism. Proteins placed by automatic annotation (unreviewed entries).

Sub-pathway: sn-glycerol 3-phosphate from glycerol
Step 1 of 1: glycerol kinase (EC 2.7.1.30). Genes: glpK (LSEI_2657, Q034J6), glpK (LSEI_0662, Q03BB9)
  glycerol + ATP = sn-glycerol 3-phosphate + ADP + H(+) [RHEA:21644]
